One subsystem of KBase model GCF_000024625.1, a genome-scale metabolic model of Methanocaldococcus vulcanius M7: 3 reactions and 5 genes.
The model file names no subsystems; reactions are grouped by the subsystem or pathway that their identifiers have in BiGG, VMH, KEGG or MetaCyc, so a group may be only a fragment of its pathway.

- NAD + L-Malate <=> NADH + Oxaloacetate + H+ in the cytosol. (S)-malate:NAD+ oxidoreductase (EC 1.1.1.299, 1.1.1.37), encoded by mdhB. KEGG R00342.
- ATP + CoA + Succinate <=> ADP + Phosphate + Succinyl-CoA in the cytosol. Succinate:CoA ligase (ADP-forming) (EC 6.2.1.5), encoded by sucD and sucC. KEGG R00405.
- L-Malate <=> H2O + Fumarate in the cytosol. (S)-malate hydro-lyase (fumarate-forming) (EC 4.2.1.2), encoded by METVU_RS02555 and METVU_RS03855. KEGG R01082.

Subsystem: Citrate cycle (TCA cycle)